# RNA biosynthesis > RNA polymerase II-dependent transcription > transcription elongation > PAF1C transcription initiation and elongation complex > component VIP3/SKI8

Organism: Setaria viridis
Source: MapMan bin assignment (PLAZA 5.0)

Genes assigned to this bin (1):
- LOC117833781 (WD repeat-containing protein VIP3)

Identifier: 15.3.5.1.6
Parent bin: RNA biosynthesis > RNA polymerase II-dependent transcription > transcription elongation > PAF1C transcription initiation and elongation complex
